Pyridoxal 5'-phosphate salvage in Tardibacter chloracetimidivorans

Class: Cofactor metabolism. Proteins placed by automatic annotation (unreviewed entries).

Sub-pathway: pyridoxal 5'-phosphate from pyridoxine 5'-phosphate
Step 1 of 1: pyridoxal 5'-phosphate synthase (EC 1.4.3.5). Genes: pdxH (BSL82_00260, A0A1L3ZQM6)
  pyridoxine 5'-phosphate + O2 = pyridoxal 5'-phosphate + H2O2 [RHEA:15149]
  pyridoxamine 5'-phosphate + O2 + H2O = pyridoxal 5'-phosphate + H2O2 + NH4(+) [RHEA:15817]
